Pathway: Fatty acid biosynthesis - Parafrankia sp. EAN1pec
KEGG pathway fre00061
Organism: Parafrankia sp. EAN1pec (Prokaryotes > Bacteria > Actinomycetota > Parafrankia)
Genes are placed on KEGG's reference pathway by orthology. The organism may not use every step.
Class: Metabolism > Lipid metabolism

Fatty acid biosynthesis, initiation (module M00082, complete in this genome)
1. Acetyl-CoA <=> Malonyl-CoA. ATP + Acetyl-CoA + HCO3- <=> ADP + Orthophosphate + Malonyl-CoA (R00742, EC 6.4.1.2). Catalysed by acetyl-CoA carboxylase, biotin carboxylase subunit: Franean1_3949; acetyl-CoA carboxylase biotin carboxyl carrier protein: Franean1_0965, Franean1_3950; acetyl-CoA/propionyl-CoA/long-chain acyl-CoA carboxylase, biotin carboxylase, biotin carboxyl carrier protein: Franean1_5916; acetyl-CoA/propionyl-CoA carboxylase carboxyl transferase subunit: Franean1_1261, Franean1_3085, Franean1_3339.
2. Malonyl-CoA => Malonyl-[acyl-carrier protein]. Malonyl-CoA + Acyl-carrier protein <=> CoA + Malonyl-[acyl-carrier protein] (R01626, EC 2.3.1.39). Catalysed by [acyl-carrier-protein] S-malonyltransferase: Franean1_1265.
3. From the substrate of step 1: Acetyl-CoA => Acetyl-[acyl-carrier protein]. Reaction R01624. No gene is listed for this step.
4. Acetyl-[acyl-carrier protein] + Malonyl-[acyl-carrier protein] => Acetoacetyl-[acp]. Acetyl-[acyl-carrier protein] + Malonyl-[acyl-carrier protein] <=> Acetoacetyl-[acp] + CO2 + Acyl-carrier protein (R04355, EC 2.3.1.179). Catalysed by 3-oxoacyl-[acyl-carrier-protein] synthase II: Franean1_1262, Franean1_5372.
* Alternative to steps 3-4: Acetyl-CoA + Malonyl-[acyl-carrier protein] => Acetoacetyl-[acp]. Acetyl-CoA + Malonyl-[acyl-carrier protein] <=> Acetoacetyl-[acp] + CoA + CO2 (R10707, EC 2.3.1.180). Catalysed by 3-oxoacyl-[acyl-carrier-protein] synthase III: Franean1_1264, Franean1_3487, Franean1_4851, Franean1_5756.

Further reactions
* Acetoacetyl-[acp] <=> (3R)-3-Hydroxybutanoyl-[acyl-carrier protein]. (3R)-3-Hydroxybutanoyl-[acyl-carrier protein] + NADP+ <=> Acetoacetyl-[acp] + NADPH + H+ (R04533, EC 1.1.1.100). Catalysed by 3-oxoacyl-[acyl-carrier protein] reductase: Franean1_2395, Franean1_2699, Franean1_2898, Franean1_2938, Franean1_3110, Franean1_3383, Franean1_3927, Franean1_4114, Franean1_6397.
* Butyryl-[acp] + Malonyl-[acyl-carrier protein] => 3-Oxohexanoyl-[acp]. Butyryl-[acp] + Malonyl-[acyl-carrier protein] <=> 3-Oxohexanoyl-[acp] + CO2 + Acyl-carrier protein (R04952, EC 2.3.1.179). Catalysed by 3-oxoacyl-[acyl-carrier-protein] synthase II: Franean1_1262, Franean1_5372.
* 3-Oxohexanoyl-[acp] <=> (3R)-3-Hydroxyhexanoyl-[acyl-carrier protein]. (3R)-3-Hydroxyhexanoyl-[acyl-carrier protein] + NADP+ <=> 3-Oxohexanoyl-[acp] + NADPH + H+ (R04953, EC 1.1.1.100). Catalysed by 3-oxoacyl-[acyl-carrier protein] reductase: Franean1_2395, Franean1_2699, Franean1_2898, Franean1_2938, Franean1_3110, Franean1_3383, Franean1_3927, Franean1_4114, Franean1_6397.
* Hexanoyl-[acp] + Malonyl-[acyl-carrier protein] => 3-Oxooctanoyl-[acp]. Hexanoyl-[acp] + Malonyl-[acyl-carrier protein] <=> 3-Oxooctanoyl-[acp] + CO2 + Acyl-carrier protein (R04957, EC 2.3.1.179). Catalysed by 3-oxoacyl-[acyl-carrier-protein] synthase II: Franean1_1262, Franean1_5372.
* 3-Oxooctanoyl-[acp] <=> (3R)-3-Hydroxyoctanoyl-[acyl-carrier protein]. (3R)-3-Hydroxyoctanoyl-[acyl-carrier protein] + NADP+ <=> 3-Oxooctanoyl-[acp] + NADPH + H+ (R04536, EC 1.1.1.100). Catalysed by 3-oxoacyl-[acyl-carrier protein] reductase: Franean1_2395, Franean1_2699, Franean1_2898, Franean1_2938, Franean1_3110, Franean1_3383, Franean1_3927, Franean1_4114, Franean1_6397.
* Octanoyl-[acp] + Malonyl-[acyl-carrier protein] => 3-Oxodecanoyl-[acp]. Octanoyl-[acp] + Malonyl-[acyl-carrier protein] <=> 3-Oxodecanoyl-[acp] + CO2 + Acyl-carrier protein (R04960, EC 2.3.1.179). Catalysed by 3-oxoacyl-[acyl-carrier-protein] synthase II: Franean1_1262, Franean1_5372.
* 3-Oxodecanoyl-[acp] <=> (3R)-3-Hydroxydecanoyl-[acyl-carrier protein]. (3R)-3-Hydroxydecanoyl-[acyl-carrier protein] + NADP+ <=> 3-Oxodecanoyl-[acp] + NADPH (R04534, EC 1.1.1.100). Catalysed by 3-oxoacyl-[acyl-carrier protein] reductase: Franean1_2395, Franean1_2699, Franean1_2898, Franean1_2938, Franean1_3110, Franean1_3383, Franean1_3927, Franean1_4114, Franean1_6397.
* Decanoyl-[acp] + Malonyl-[acyl-carrier protein] => 3-Oxododecanoyl-[acp]. Decanoyl-[acp] + Malonyl-[acyl-carrier protein] <=> 3-Oxododecanoyl-[acp] + CO2 + Acyl-carrier protein (R04963, EC 2.3.1.179). Catalysed by 3-oxoacyl-[acyl-carrier-protein] synthase II: Franean1_1262, Franean1_5372.
* 3-Oxododecanoyl-[acp] <=> (3R)-3-Hydroxydodecanoyl-[acyl-carrier protein]. (3R)-3-Hydroxydodecanoyl-[acyl-carrier protein] + NADP+ <=> 3-Oxododecanoyl-[acp] + NADPH + H+ (R04964, EC 1.1.1.100). Catalysed by 3-oxoacyl-[acyl-carrier protein] reductase: Franean1_2395, Franean1_2699, Franean1_2898, Franean1_2938, Franean1_3110, Franean1_3383, Franean1_3927, Franean1_4114, Franean1_6397.
* Dodecanoyl-[acyl-carrier protein] + Malonyl-[acyl-carrier protein] => 3-Oxotetradecanoyl-[acp]. Dodecanoyl-[acyl-carrier protein] + Malonyl-[acyl-carrier protein] <=> 3-Oxotetradecanoyl-[acp] + CO2 + Acyl-carrier protein (R04726, EC 2.3.1.179). Catalysed by 3-oxoacyl-[acyl-carrier-protein] synthase II: Franean1_1262, Franean1_5372.
* 3-Oxotetradecanoyl-[acp] <=> (3R)-3-Hydroxytetradecanoyl-[acyl-carrier protein]. (3R)-3-Hydroxytetradecanoyl-[acyl-carrier protein] + NADP+ <=> 3-Oxotetradecanoyl-[acp] + NADPH + H+ (R04566, EC 1.1.1.100). Catalysed by 3-oxoacyl-[acyl-carrier protein] reductase: Franean1_2395, Franean1_2699, Franean1_2898, Franean1_2938, Franean1_3110, Franean1_3383, Franean1_3927, Franean1_4114, Franean1_6397.
* Tetradecanoyl-[acp] + Malonyl-[acyl-carrier protein] => 3-Oxohexadecanoyl-[acp]. Tetradecanoyl-[acp] + Malonyl-[acyl-carrier protein] <=> 3-Oxohexadecanoyl-[acp] + CO2 + Acyl-carrier protein (R04968, EC 2.3.1.179). Catalysed by 3-oxoacyl-[acyl-carrier-protein] synthase II: Franean1_1262, Franean1_5372.
* 3-Oxohexadecanoyl-[acp] <=> (3R)-3-Hydroxypalmitoyl-[acyl-carrier protein]. (3R)-3-Hydroxypalmitoyl-[acyl-carrier protein] + NADP+ <=> 3-Oxohexadecanoyl-[acp] + NADPH + H+ (R04543, EC 1.1.1.100). Catalysed by 3-oxoacyl-[acyl-carrier protein] reductase: Franean1_2395, Franean1_2699, Franean1_2898, Franean1_2938, Franean1_3110, Franean1_3383, Franean1_3927, Franean1_4114, Franean1_6397.
* Hexadecanoic acid => Palmitoyl-CoA. ATP + Hexadecanoic acid + CoA <=> AMP + Palmitoyl-CoA + Diphosphate (R01280, EC 6.2.1.3). Catalysed by long-chain-fatty-acid---CoA ligase: Franean1_1820, Franean1_3706, Franean1_3708, Franean1_3960, Franean1_4305, Franean1_4558, Franean1_4754, Franean1_6473.
* Acyl-[acyl-carrier protein] + Malonyl-[acyl-carrier protein] => 3-Oxoacyl-[acyl-carrier protein]. Acyl-[acyl-carrier protein] + Malonyl-[acyl-carrier protein] <=> 3-Oxoacyl-[acyl-carrier protein] + CO2 + Acyl-carrier protein (R02768, EC 2.3.1.179). Catalysed by 3-oxoacyl-[acyl-carrier-protein] synthase II: Franean1_1262, Franean1_5372.
* 3-Oxoacyl-[acyl-carrier protein] <=> (3R)-3-Hydroxyacyl-[acyl-carrier protein]. (3R)-3-Hydroxyacyl-[acyl-carrier protein] + NADP+ <=> 3-Oxoacyl-[acyl-carrier protein] + NADPH + H+ (R02767, EC 1.1.1.100). Catalysed by 3-oxoacyl-[acyl-carrier protein] reductase: Franean1_2395, Franean1_2699, Franean1_2898, Franean1_2938, Franean1_3110, Franean1_3383, Franean1_3927, Franean1_4114, Franean1_6397.
* Hexadecanoyl-[acp] + Malonyl-[acyl-carrier protein] => 3-Oxostearoyl-[acp]. Hexadecanoyl-[acp] + Malonyl-[acyl-carrier protein] <=> 3-Oxostearoyl-[acp] + Acyl-carrier protein + CO2 (R07762, EC 2.3.1.179). Catalysed by 3-oxoacyl-[acyl-carrier-protein] synthase II: Franean1_1262, Franean1_5372.
* 3-Oxostearoyl-[acp] <=> (3R)-3-Hydroxyoctadecanoyl-[acyl-carrier protein]. 3-Oxostearoyl-[acp] + NADPH + H+ <=> (3R)-3-Hydroxyoctadecanoyl-[acyl-carrier protein] + NADP+ (R07763, EC 1.1.1.100). Catalysed by 3-oxoacyl-[acyl-carrier protein] reductase: Franean1_2395, Franean1_2699, Franean1_2898, Franean1_2938, Franean1_3110, Franean1_3383, Franean1_3927, Franean1_4114, Franean1_6397.
* Octadecanoyl-[acyl-carrier protein] => Oleoyl-[acyl-carrier protein]. Octadecanoyl-[acyl-carrier protein] + 2 Reduced ferredoxin + Oxygen + 2 H+ <=> Oleoyl-[acyl-carrier protein] + 2 Oxidized ferredoxin + 2 H2O (R03370, EC 1.14.19.2). Catalysed by acyl-[acyl-carrier protein] desaturase: Franean1_3970, Franean1_6505.
* Hexadecanoyl-[acp] => Hexadecenoyl-[acyl-carrier protein]. Hexadecanoyl-[acp] + 2 Reduced ferredoxin + Oxygen + 2 H+ <=> Hexadecenoyl-[acyl-carrier protein] + 2 Oxidized ferredoxin + 2 H2O (R08161, EC 1.14.19.2). Catalysed by acyl-[acyl-carrier protein] desaturase: Franean1_3970, Franean1_6505.
* Long-chain fatty acid => Long-chain acyl-CoA. ATP + Long-chain fatty acid + CoA <=> AMP + Diphosphate + Long-chain acyl-CoA (R00390, EC 6.2.1.3). Catalysed by long-chain-fatty-acid---CoA ligase: Franean1_1820, Franean1_3706, Franean1_3708, Franean1_3960, Franean1_4305, Franean1_4558, Franean1_4754, Franean1_6473.

Other genes on the map
* Franean1_1263: acyl carrier protein [K02078]
* Franean1_3968: phosphopantetheine-binding [K02078]
* Franean1_5351: acyl carrier protein [K02078]
* Franean1_5755: phosphopantetheine-binding [K02078]
* Franean1_6430: putative acyl carrier protein (ACP) [K02078]

Modules complete in this genome
* beta-Oxidation, acyl-CoA synthesis (M00086)
* Fatty acid biosynthesis, initiation (M00082)
